(R)-pantothenate biosynthesis in Hyalangium minutum

Class: Cofactor biosynthesis. Proteins placed by automatic annotation (unreviewed entries).

Sub-pathway: (R)-pantoate from 3-methyl-2-oxobutanoate
Step 1 of 2: 3-methyl-2-oxobutanoate hydroxymethyltransferase (EC 2.1.2.11). Genes: panB (DB31_6056, A0A085VWH0)
  (6R)-5,10-methylene-5,6,7,8-tetrahydrofolate + 3-methyl-2-oxobutanoate + H2O = 2-dehydropantoate + (6S)-5,6,7,8-tetrahydrofolate [RHEA:11824]
Step 2 of 2: 2-dehydropantoate 2-reductase (EC 1.1.1.169). Genes: DB31_2485 (A0A085W7Q4)
  (R)-pantoate + NADP(+) = 2-dehydropantoate + NADPH + H(+) [RHEA:16233]

Sub-pathway: (R)-pantothenate from (R)-pantoate and beta-alanine
Step 1 of 1: pantoate--beta-alanine ligase (AMP-forming) (EC 6.3.2.1). Genes: panC (DB31_6057, A0A085VWH1)
  (R)-pantoate + beta-alanine + ATP = (R)-pantothenate + AMP + diphosphate + H(+) [RHEA:10912]
